# Biotin metabolism - Thalassoglobus polymorphus
KEGG pathway tpol00780
Organism: Thalassoglobus polymorphus (Prokaryotes > Bacteria > Planctomycetota > Thalassoglobus)
The steps and any description are KEGG's general ones. This genome's genes are matched to them by orthology.
Class: Metabolism > Metabolism of cofactors and vitamins

[Biotin biosynthesis, pimeloyl-ACP/CoA => biotin (module M00123, complete in this genome)]
(1) Pimeloyl-[acyl-carrier protein] => 8-Amino-7-oxononanoate. Pimeloyl-[acyl-carrier protein] + L-Alanine <=> 8-Amino-7-oxononanoate + Acyl-carrier protein + CO2 (R10124, EC 2.3.1.47). Catalysed by 8-amino-7-oxononanoate synthase: bioF (Mal48_37390).
(2) New starting compound: Pimeloyl-CoA => 8-Amino-7-oxononanoate. Pimeloyl-CoA + L-Alanine <=> 8-Amino-7-oxononanoate + CoA + CO2 (R03210, EC 2.3.1.47). Catalysed by 8-amino-7-oxononanoate synthase: bioF.
(3) 8-Amino-7-oxononanoate => 7,8-Diaminononanoate. S-Adenosyl-L-methionine + 8-Amino-7-oxononanoate <=> S-Adenosyl-4-methylthio-2-oxobutanoate + 7,8-Diaminononanoate (R03231, EC 2.6.1.62). Catalysed by adenosylmethionine---8-amino-7-oxononanoate aminotransferase: bioK (Mal48_49230).
(4) 7,8-Diaminononanoate => Dethiobiotin. ATP + 7,8-Diaminononanoate + CO2 <=> ADP + Orthophosphate + Dethiobiotin (R03182, EC 6.3.3.3). Catalysed by dethiobiotin synthetase: bioD1 (Mal48_46520).
(5) Dethiobiotin => Biotin. Dethiobiotin + Sulfur donor + 2 S-Adenosyl-L-methionine + 2 e- + 2 H+ <=> Biotin + 2 L-Methionine + 2 5'-Deoxyadenosine (R01078, EC 2.8.1.6). Catalysed by biotin synthase: bioB (Mal48_26580).

[Pimeloyl-ACP biosynthesis, BioC-BioH pathway, malonyl-ACP => pimeloyl-ACP (module M00572, partly present)]
(1) Malonyl-[acyl-carrier protein] => Malonyl-[acp] methyl ester. Reaction R09543. No gene is listed for this step.
(2) Malonyl-[acp] methyl ester => 3-Ketoglutaryl-[acp] methyl ester. Malonyl-[acp] methyl ester + Malonyl-[acyl-carrier protein] <=> 3-Ketoglutaryl-[acp] methyl ester + CO2 + Acyl-carrier protein (R10115, EC 2.3.1.179). Catalysed by 3-oxoacyl-[acyl-carrier-protein] synthase II: fabF_1 (Mal48_09530), fabF_2 (Mal48_16780), fabF_3 (Mal48_34750), fabF_4 (Mal48_35570), fabF_5 (Mal48_45690), fabF_6 (Mal48_48790).
(3) 3-Ketoglutaryl-[acp] methyl ester => 3-Hydroxyglutaryl-[acp] methyl ester. 3-Ketoglutaryl-[acp] methyl ester + NADPH + H+ <=> 3-Hydroxyglutaryl-[acp] methyl ester + NADP+ (R10116, EC 1.1.1.100). Catalysed by 3-oxoacyl-[acyl-carrier protein] reductase: fabG_1 (Mal48_02810), fabG_6 (Mal48_27870), fabG_7 (Mal48_31240), fabG_8 (Mal48_41800).
(4) 3-Hydroxyglutaryl-[acp] methyl ester => Enoylglutaryl-[acp] methyl ester. 3-Hydroxyglutaryl-[acp] methyl ester <=> Enoylglutaryl-[acp] methyl ester + H2O (R10117, EC 4.2.1.59). Catalysed by 3-hydroxyacyl-[acyl-carrier-protein] dehydratase: fabZ_1 (Mal48_27840), fabZ_2 (Mal48_27880), fabZ_3 (Mal48_33040), fabZ_4 (Mal48_42810).
(5) Enoylglutaryl-[acp] methyl ester => Glutaryl-[acp] methyl ester. Enoylglutaryl-[acp] methyl ester + NADPH + H+ <=> Glutaryl-[acp] methyl ester + NADP+ (R10118, EC 1.3.1.10). Catalysed by enoyl-[acyl-carrier protein] reductase I: fabI_1 (Mal48_12880), fabI_2 (Mal48_38400).
(6) Glutaryl-[acp] methyl ester => 3-Ketopimeloyl-[acp] methyl ester. Glutaryl-[acp] methyl ester + Malonyl-[acyl-carrier protein] <=> 3-Ketopimeloyl-[acp] methyl ester + CO2 + Acyl-carrier protein (R10119, EC 2.3.1.179). Catalysed by 3-oxoacyl-[acyl-carrier-protein] synthase II: fabF_1, fabF_2, fabF_3, fabF_4, fabF_5, fabF_6.
(7) 3-Ketopimeloyl-[acp] methyl ester => 3-Hydroxypimeloyl-[acp] methyl ester. 3-Ketopimeloyl-[acp] methyl ester + NADPH + H+ <=> 3-Hydroxypimeloyl-[acp] methyl ester + NADP+ (R10120, EC 1.1.1.100). Catalysed by 3-oxoacyl-[acyl-carrier protein] reductase: fabG_1, fabG_6, fabG_7, fabG_8.
(8) 3-Hydroxypimeloyl-[acp] methyl ester => Enoylpimeloyl-[acp] methyl ester. 3-Hydroxypimeloyl-[acp] methyl ester <=> Enoylpimeloyl-[acp] methyl ester + H2O (R10121, EC 4.2.1.59). Catalysed by 3-hydroxyacyl-[acyl-carrier-protein] dehydratase: fabZ_1, fabZ_2, fabZ_3, fabZ_4.
(9) Enoylpimeloyl-[acp] methyl ester => Pimeloyl-[acyl-carrier protein] methyl ester. Enoylpimeloyl-[acp] methyl ester + NADPH + H+ <=> Pimeloyl-[acyl-carrier protein] methyl ester + NADP+ (R10122, EC 1.3.1.10). Catalysed by enoyl-[acyl-carrier protein] reductase I: fabI_1, fabI_2.
(10) Pimeloyl-[acyl-carrier protein] methyl ester => Pimeloyl-[acyl-carrier protein]. Reaction R09725. No gene is listed for this step.

[Further reactions]
  8-Amino-7-(carboxyamino)nonanoate => Dethiobiotin. 8-Amino-7-(carboxyamino)nonanoate + ATP <=> Dethiobiotin + ADP + Orthophosphate (R12934, EC 6.3.3.3). Catalysed by dethiobiotin synthetase: bioD1.
  Biotin => Biotinyl-5'-AMP. ATP + Biotin <=> Diphosphate + Biotinyl-5'-AMP (R01074, EC 6.3.4.15). Catalysed by BirA family transcriptional regulator, biotin operon repressor / biotin---[acetyl-CoA-carboxylase] ligase: birA (Mal48_29610).
  Biotinyl-5'-AMP => Holo-[carboxylase]. Biotinyl-5'-AMP + Apo-[carboxylase] <=> AMP + Holo-[carboxylase] (R05145, EC 6.3.4.15). Catalysed by BirA family transcriptional regulator, biotin operon repressor / biotin---[acetyl-CoA-carboxylase] ligase: birA.

[Modules complete in this genome]
  Biotin biosynthesis, pimeloyl-ACP/CoA => biotin (M00123)
